A KEGG organism pathway
Organism: Heliangelus exortis (tourmaline sunangel)
Projected from a reference pathway through KEGG orthologs, so not all of it need apply to this organism.
Only part of this genome's gene assignments is listed here.

Reactions:
  cis-4-Hydroxy-D-proline => 1-Pyrroline-4-hydroxy-2-carboxylate. cis-4-Hydroxy-D-proline + Oxygen <=> 1-Pyrroline-4-hydroxy-2-carboxylate + Hydrogen peroxide (R04221, EC 1.4.3.3). Catalysed by D-amino-acid oxidase: DAO (139805102).
  D-Ornithine => 5-Amino-2-oxopentanoic acid. D-Ornithine + H2O + Oxygen <=> 5-Amino-2-oxopentanoic acid + Ammonia + Hydrogen peroxide (R02457, EC 1.4.3.3). Catalysed by D-amino-acid oxidase: DAO.
  D-Arginine => 5-Guanidino-2-oxopentanoate. D-Arginine + H2O + Oxygen <=> 5-Guanidino-2-oxopentanoate + Ammonia + Hydrogen peroxide (R02923, EC 1.4.3.3). Catalysed by D-amino-acid oxidase: DAO.
  D-Glutamate => 5-Oxo-D-proline. D-Glutamate <=> 5-Oxo-D-proline + H2O (R01583, EC 4.2.1.48). Catalysed by D-glutamate cyclase: DGLUCY (139797024).
  D-Proline => 1-Pyrroline-2-carboxylate. D-Proline + Oxygen <=> 1-Pyrroline-2-carboxylate + Hydrogen peroxide (R02894, EC 1.4.3.3). Catalysed by D-amino-acid oxidase: DAO.

The pathway described above: D-Amino acid metabolism - Heliangelus exortis (tourmaline sunangel)
KEGG pathway hek00470
Class: Metabolism > Metabolism of other amino acids
